Organism: Achromobacter kerstersii. Proteins placed by automatic annotation (unreviewed entries).

Sub-pathway: precorrin-2 from uroporphyrinogen III
Step 1 of 1: uroporphyrinogen-III C-methyltransferase (EC 2.1.1.107); precorrin-2 dehydrogenase (EC 1.3.1.76); sirohydrochlorin ferrochelatase (EC 4.99.1.4). Genes: cysG (LMG3441_05104, A0A6S7ATQ1)
  uroporphyrinogen III + 2 S-adenosyl-L-methionine = precorrin-2 + 2 S-adenosyl-L-homocysteine + H(+) [RHEA:32459]
  precorrin-2 + NAD(+) = sirohydrochlorin + NADH + 2 H(+) [RHEA:15613]
  siroheme + 2 H(+) = sirohydrochlorin + Fe(2+) [RHEA:24360]

Not placed at a step:
Other members. Genes: nasF (LMG3441_01450, A0A6S6ZGZ1)

Pathway: siroheme biosynthesis (porphyrin-containing compound metabolism) in Achromobacter kerstersii.
